Organism: Endocarpon pusillum. Proteins placed by automatic annotation (unreviewed entries).

Sub-pathway: CO(2) and NH(3) from urea (urease route)
Step 1 of 1: urease (EC 3.5.1.5). Genes: URE1 (GJ744_000866, A0A8H7E8R3)
  urea + 2 H2O + H(+) = hydrogencarbonate + 2 NH4(+) [RHEA:20557]

Pathway: urea degradation (nitrogen metabolism) in Endocarpon pusillum.
